Beta-alanine biosynthesis III

Organism: Hordeum vulgare
Source: Plant Reactome R-HVU-1119297; GO: beta-alanine biosynthetic process (GO:0019483)

Inferred computationally, by protein orthology, from the curated rice pathway; names of forms and residue numbers follow that pathway's proteins.

Part of: Amino acid biosynthesis

Steps, following the curated links (steps without a link are placed after those that make their inputs):

1. Conversion of uracil to dihydrouracil
Equation: NADPH + Ura -> 5,6-Dihydrouracil + NADP+
Location: plastid stroma
Catalysed by: LOC123401718, dihydropyrimidine dehydrogenase (NADP+) activity (EC 1.3.1.2)
Where:
  Ura = uracil

2. Conversion of dihydrouracil to ureidopropionate
Equation: H2O + 5,6-Dihydrouracil -> UPROP
Location: cytosol
Catalysed by: LOC123444648, dihydropyrimidinase activity (EC 3.5.2.2)
Where:
  UPROP = N-carbamoyl-beta-alaninate
Followed by: step 3

3. Formation of Beta-alanine from ureidopropionate
Equation: H2O + UPROP -> NH3 + CO2 + b-Ala
Location: cytosol
Catalysed by: LOC123399757, beta-ureidopropionase activity (EC 3.5.1.6)
Where:
  b-Ala = beta-alanine zwitterion
Leads on, in another pathway, to: Beta-alanine betaine biosynthesis

Participating genes (3): LOC123399757, LOC123401718, LOC123444648